# Glycerophospholipid metabolism - Blautia wexlerae
KEGG pathway bwx00564
Organism: Blautia wexlerae (Prokaryotes > Bacteria > Clostridia > Blautia)
Genes are placed on KEGG's reference pathway by orthology. The organism may not use every step.
Class: Metabolism > Lipid metabolism

Phosphatidylethanolamine (PE) biosynthesis, PA => PS => PE (module M00093, complete in this genome)
1. Phosphatidate => CDP-diacylglycerol. CTP + Phosphatidate <=> Diphosphate + CDP-diacylglycerol (R01799, EC 2.7.7.41). Catalysed by phosphatidate cytidylyltransferase: NQ550_06270.
2. CDP-diacylglycerol => Phosphatidylserine. CDP-diacylglycerol + L-Serine <=> CMP + Phosphatidylserine (R01800, EC 2.7.8.8). Catalysed by CDP-diacylglycerol---serine O-phosphatidyltransferase: NQ550_06660.
3. Phosphatidylserine => Phosphatidylethanolamine. Phosphatidylserine <=> Phosphatidylethanolamine + CO2 (R02055, EC 4.1.1.65). Catalysed by phosphatidylserine decarboxylase: NQ550_06665.

Further reactions
  sn-Glycero-3-phosphocholine => sn-Glycerol 3-phosphate + Choline. sn-Glycero-3-phosphocholine + H2O <=> Choline + sn-Glycerol 3-phosphate (R01030, EC 3.1.4.46). Catalysed by glycerophosphoryl diester phosphodiesterase: NQ550_03500.
  sn-Glycerol 3-phosphate <=> Glycerone phosphate. sn-Glycerol 3-phosphate + NAD+ <=> Glycerone phosphate + NADH + H+ (R00842, EC 1.1.1.94). Catalysed by glycerol-3-phosphate dehydrogenase (NAD(P)+): NQ550_13550.
  1-Acyl-sn-glycerol 3-phosphate => Phosphatidate. Phosphatidate + CoA <=> 1-Acyl-sn-glycerol 3-phosphate + Acyl-CoA (R02241, EC 2.3.1.51). Catalysed by 1-acyl-sn-glycerol-3-phosphate acyltransferase: NQ550_00130, NQ550_00640.
  Glycerone phosphate => sn-Glycerol 1-phosphate. sn-Glycerol 1-phosphate + NAD+ <=> Glycerone phosphate + NADH + H+ (R05679, EC 1.1.1.261). Catalysed by glycerol-1-phosphate dehydrogenase [NAD(P)+]: NQ550_05830.
  Glycerone phosphate => sn-Glycerol 1-phosphate. sn-Glycerol 1-phosphate + NADP+ <=> Glycerone phosphate + NADPH + H+ (R05680, EC 1.1.1.261). Catalysed by glycerol-1-phosphate dehydrogenase [NAD(P)+]: NQ550_05830.
  sn-Glycerol 3-phosphate <=> Glycerone phosphate. sn-Glycerol 3-phosphate + NADP+ <=> Glycerone phosphate + NADPH + H+ (R00844, EC 1.1.1.94). Catalysed by glycerol-3-phosphate dehydrogenase (NAD(P)+): NQ550_13550.
  sn-Glycerol 3-phosphate => CDP-glycerol. CTP + sn-Glycerol 3-phosphate <=> Diphosphate + CDP-glycerol (R00856, EC 2.7.7.39). Catalysed by glycerol-3-phosphate cytidylyltransferase: NQ550_11845.
  sn-Glycerol 3-phosphate => 1-Acyl-sn-glycerol 3-phosphate. Acyl phosphate + sn-Glycerol 3-phosphate <=> 1-Acyl-sn-glycerol 3-phosphate + Orthophosphate (R12241, EC 2.3.1.275). Catalysed by acyl phosphate:glycerol-3-phosphate acyltransferase: plsY (NQ550_13555).
  sn-Glycero-3-phosphoethanolamine => Ethanolamine + sn-Glycerol 3-phosphate. sn-Glycero-3-phosphoethanolamine + H2O <=> Ethanolamine + sn-Glycerol 3-phosphate (R01470, EC 3.1.4.46). Catalysed by glycerophosphoryl diester phosphodiesterase: NQ550_03500.
  CDP-diacylglycerol => Phosphatidylglycerophosphate. CDP-diacylglycerol + sn-Glycerol 3-phosphate <=> CMP + Phosphatidylglycerophosphate (R01801, EC 2.7.8.5). Catalysed by CDP-diacylglycerol---glycerol-3-phosphate 3-phosphatidyltransferase: pgsA (NQ550_07805).
  Phosphatidylglycerol => Cardiolipin. 2 Phosphatidylglycerol <=> Cardiolipin + Glycerol (R07390, EC 2.7.8.-). Catalysed by cardiolipin synthase A/B: cls (NQ550_07855), cls (NQ550_18230).

Other genes on the map
  NQ550_13815: alpha/beta hydrolase [K01048; EC 3.1.1.5]

Modules complete in this genome
  Phosphatidylethanolamine (PE) biosynthesis, PA => PS => PE (M00093)
